# Purine metabolism - Stenotrophomonas indicatrix
KEGG pathway sinc00230
Organism: Stenotrophomonas indicatrix (Prokaryotes > Bacteria > other Gammaproteobacteria > Stenotrophomonas)
The steps and any description are KEGG's general ones. This genome's genes are matched to them by orthology.
Class: Metabolism > Nucleotide metabolism

De novo purine biosynthesis, PRPP + glutamine => IMP (module M00048, complete in this genome):
1. 5-Phospho-alpha-D-ribose 1-diphosphate + L-Glutamine => 5-Phosphoribosylamine. 5-Phosphoribosylamine + Diphosphate + L-Glutamate <=> L-Glutamine + 5-Phospho-alpha-D-ribose 1-diphosphate + H2O (R01072, EC 2.4.2.14). Catalysed by amidophosphoribosyltransferase: purF (DAIF1_08700).
2. 5-Phosphoribosylamine => 5'-Phosphoribosylglycinamide. ATP + 5-Phosphoribosylamine + Glycine <=> ADP + Orthophosphate + 5'-Phosphoribosylglycinamide (R04144, EC 6.3.4.13). Catalysed by phosphoribosylamine---glycine ligase: purD (DAIF1_37920).
3. 5'-Phosphoribosylglycinamide => 5'-Phosphoribosyl-N-formylglycinamide. 10-Formyltetrahydrofolate + 5'-Phosphoribosylglycinamide <=> Tetrahydrofolate + 5'-Phosphoribosyl-N-formylglycinamide (R04325, EC 2.1.2.2). Catalysed by phosphoribosylglycinamide formyltransferase 1: purN (DAIF1_10130). Alternatively: Formate + ATP + 5'-Phosphoribosylglycinamide <=> ADP + Orthophosphate + 5'-Phosphoribosyl-N-formylglycinamide (R06974, EC 6.3.1.21). Catalysed by phosphoribosylglycinamide formyltransferase 2: purT (DAIF1_11760).
4. 5'-Phosphoribosyl-N-formylglycinamide => 2-(Formamido)-N1-(5'-phosphoribosyl)acetamidine. ATP + 5'-Phosphoribosyl-N-formylglycinamide + L-Glutamine + H2O <=> ADP + Orthophosphate + 2-(Formamido)-N1-(5'-phosphoribosyl)acetamidine + L-Glutamate (R04463, EC 6.3.5.3). Catalysed by phosphoribosylformylglycinamidine synthase: purL (DAIF1_06060).
5. 2-(Formamido)-N1-(5'-phosphoribosyl)acetamidine => Aminoimidazole ribotide. ATP + 2-(Formamido)-N1-(5'-phosphoribosyl)acetamidine <=> ADP + Orthophosphate + Aminoimidazole ribotide (R04208, EC 6.3.3.1). Catalysed by phosphoribosylformylglycinamidine cyclo-ligase: purM (DAIF1_10170).
6. Aminoimidazole ribotide => 5-Carboxyamino-1-(5-phospho-D-ribosyl)imidazole. ATP + Aminoimidazole ribotide + HCO3- <=> ADP + Orthophosphate + 5-Carboxyamino-1-(5-phospho-D-ribosyl)imidazole (R07404, EC 6.3.4.18). Catalysed by 5-(carboxyamino)imidazole ribonucleotide synthase: purK (DAIF1_14570).
7. 5-Carboxyamino-1-(5-phospho-D-ribosyl)imidazole <=> 1-(5-Phospho-D-ribosyl)-5-amino-4-imidazolecarboxylate (R07405, EC 5.4.99.18). Catalysed by 5-(carboxyamino)imidazole ribonucleotide mutase: purE (DAIF1_14560).
8. 1-(5-Phospho-D-ribosyl)-5-amino-4-imidazolecarboxylate <=> 1-(5'-Phosphoribosyl)-5-amino-4-(N-succinocarboxamide)-imidazole. ATP + 1-(5-Phospho-D-ribosyl)-5-amino-4-imidazolecarboxylate + L-Aspartate <=> ADP + Orthophosphate + 1-(5'-Phosphoribosyl)-5-amino-4-(N-succinocarboxamide)-imidazole (R04591, EC 6.3.2.6). Catalysed by phosphoribosylaminoimidazole-succinocarboxamide synthase: purC (DAIF1_38570).
9. 1-(5'-Phosphoribosyl)-5-amino-4-(N-succinocarboxamide)-imidazole <=> 1-(5'-Phosphoribosyl)-5-amino-4-imidazolecarboxamide. 1-(5'-Phosphoribosyl)-5-amino-4-(N-succinocarboxamide)-imidazole <=> Fumarate + 1-(5'-Phosphoribosyl)-5-amino-4-imidazolecarboxamide (R04559, EC 4.3.2.2). Catalysed by adenylosuccinate lyase: purB (DAIF1_27280).
10. 1-(5'-Phosphoribosyl)-5-amino-4-imidazolecarboxamide => 1-(5'-Phosphoribosyl)-5-formamido-4-imidazolecarboxamide. 10-Formyltetrahydrofolate + 1-(5'-Phosphoribosyl)-5-amino-4-imidazolecarboxamide <=> Tetrahydrofolate + 1-(5'-Phosphoribosyl)-5-formamido-4-imidazolecarboxamide (R04560, EC 2.1.2.3). Catalysed by phosphoribosylaminoimidazolecarboxamide formyltransferase / IMP cyclohydrolase: purH (DAIF1_37900).
11. 1-(5'-Phosphoribosyl)-5-formamido-4-imidazolecarboxamide <=> IMP. IMP + H2O <=> 1-(5'-Phosphoribosyl)-5-formamido-4-imidazolecarboxamide (R01127, EC 3.5.4.10). Catalysed by phosphoribosylaminoimidazolecarboxamide formyltransferase / IMP cyclohydrolase: purH.

Adenine ribonucleotide degradation, AMP => Urate (module M00958, complete in this genome):
1. AMP => IMP. Reaction R00181. No gene is listed for this step.
2. IMP => Inosine. IMP + H2O <=> Inosine + Orthophosphate (R01126, EC 3.1.3.5). Catalysed by 5'-nucleotidase: DAIF1_27040; 5'/3'-nucleotidase: surE (DAIF1_15510).
3. From the substrate of step 1: AMP => Adenosine. AMP + H2O <=> Adenosine + Orthophosphate (R00183, EC 3.1.3.5). Catalysed by 5'-nucleotidase: DAIF1_27040; 5'/3'-nucleotidase: surE.
4. Adenosine => Inosine. Adenosine + H2O <=> Inosine + Ammonia (R01560, EC 3.5.4.4). Catalysed by purine-nucleoside/S-methyl-5'-thioadenosine phosphorylase / adenosine deaminase: yfiH (DAIF1_32950).
5. Inosine <=> Hypoxanthine. Inosine + Orthophosphate <=> Hypoxanthine + alpha-D-Ribose 1-phosphate (R01863, EC 2.4.2.1). Catalysed by purine-nucleoside/S-methyl-5'-thioadenosine phosphorylase / adenosine deaminase: yfiH.
6. Hypoxanthine => Xanthine. Hypoxanthine + NAD+ + H2O <=> Xanthine + NADH + H+ (R01768, EC 1.17.1.4). Catalysed by xanthine dehydrogenase YagR molybdenum-binding subunit: yagR (DAIF1_22670); xanthine dehydrogenase YagS FAD-binding subunit: yagS (DAIF1_22660); xanthine dehydrogenase YagT iron-sulfur-binding subunit: yagT (DAIF1_22650).
7. Xanthine => Urate. Xanthine + NAD+ + H2O <=> Urate + NADH + H+ (R02103, EC 1.17.1.4). Catalysed by xanthine dehydrogenase YagR molybdenum-binding subunit: yagR; xanthine dehydrogenase YagS FAD-binding subunit: yagS; xanthine dehydrogenase YagT iron-sulfur-binding subunit: yagT.

Guanine ribonucleotide biosynthesis, IMP => GDP,GTP (module M00050, complete in this genome):
1. IMP => Xanthosine 5'-phosphate. IMP + NAD+ + H2O <=> Xanthosine 5'-phosphate + NADH + H+ (R01130, EC 1.1.1.205). Catalysed by IMP dehydrogenase: guaB_1 (DAIF1_18370).
2. Xanthosine 5'-phosphate => GMP. ATP + Xanthosine 5'-phosphate + Ammonia <=> AMP + Diphosphate + GMP (R01230, EC 6.3.5.2). Catalysed by GMP synthase (glutamine-hydrolysing): guaA (DAIF1_18390), DAIF1_25210, DAIF1_41280. Alternatively: ATP + Xanthosine 5'-phosphate + L-Glutamine + H2O <=> AMP + Diphosphate + GMP + L-Glutamate (R01231, EC 6.3.5.2). Catalysed by GMP synthase (glutamine-hydrolysing): guaA, DAIF1_25210, DAIF1_41280.
3. GMP <=> GDP. ATP + GMP <=> ADP + GDP (R00332, EC 2.7.4.8). Catalysed by guanylate kinase: gmk (DAIF1_33880).
4. GDP <=> GTP. ATP + GDP <=> ADP + GTP (R00330, EC 2.7.4.6). Catalysed by nucleoside-diphosphate kinase: ndk (DAIF1_18260).

Adenine ribonucleotide biosynthesis, IMP => ADP,ATP (module M00049, complete in this genome):
1. IMP => N6-(1,2-Dicarboxyethyl)-AMP. GTP + IMP + L-Aspartate <=> GDP + Orthophosphate + N6-(1,2-Dicarboxyethyl)-AMP (R01135, EC 6.3.4.4). Catalysed by adenylosuccinate synthase: purA (DAIF1_31370).
2. N6-(1,2-Dicarboxyethyl)-AMP => AMP. N6-(1,2-Dicarboxyethyl)-AMP <=> Fumarate + AMP (R01083, EC 4.3.2.2). Catalysed by adenylosuccinate lyase: purB.
3. AMP <=> ADP. ATP + AMP <=> 2 ADP (R00127, EC 2.7.4.3). Catalysed by adenylate kinase: adk (DAIF1_34210).
4. ADP <=> ATP. ATP + NDP <=> ADP + Nucleoside triphosphate (R00331, EC 2.7.4.6). Catalysed by nucleoside-diphosphate kinase: ndk.

Deoxyribonucleotide biosynthesis, ADP/GDP/CDP/UDP => dATP/dGTP/dCTP/dUTP (module M00053, complete in this genome):
1. ADP => dADP. dADP + Thioredoxin disulfide + H2O <=> Thioredoxin + ADP (R02017, EC 1.17.4.1). Catalysed by ribonucleoside-diphosphate reductase alpha chain: nrdA (DAIF1_02160), nrdE (DAIF1_24390); ribonucleoside-diphosphate reductase beta chain: nrdB_1 (DAIF1_02170), nrdB_2 (DAIF1_24380).
2. dADP <=> dATP. ATP + dADP <=> ADP + dATP (R01137, EC 2.7.4.6). Catalysed by nucleoside-diphosphate kinase: ndk.
3. New starting compound: GDP => dGDP. dGDP + Thioredoxin disulfide + H2O <=> GDP + Thioredoxin (R02019, EC 1.17.4.1). Catalysed by ribonucleoside-diphosphate reductase alpha chain: nrdA, nrdE; ribonucleoside-diphosphate reductase beta chain: nrdB_1, nrdB_2.
4. dGDP <=> dGTP. ATP + dGDP <=> ADP + dGTP (R01857, EC 2.7.4.6). Catalysed by nucleoside-diphosphate kinase: ndk.
5. New starting compound: CDP => dCDP. dCDP + Thioredoxin disulfide + H2O <=> Thioredoxin + CDP (R02024, EC 1.17.4.1). Catalysed by ribonucleoside-diphosphate reductase alpha chain: nrdA, nrdE; ribonucleoside-diphosphate reductase beta chain: nrdB_1, nrdB_2.
6. dCDP => dCTP. ATP + dCDP <=> ADP + dCTP (R02326, EC 2.7.4.6). Catalysed by nucleoside-diphosphate kinase: ndk.
7. New starting compound: UDP => dUDP. dUDP + Thioredoxin disulfide + H2O <=> Thioredoxin + UDP (R02018, EC 1.17.4.1). Catalysed by ribonucleoside-diphosphate reductase alpha chain: nrdA, nrdE; ribonucleoside-diphosphate reductase beta chain: nrdB_1, nrdB_2.
8. dUDP => dUTP. ATP + dUDP <=> ADP + dUTP (R02331, EC 2.7.4.6). Catalysed by nucleoside-diphosphate kinase: ndk.

Guanine ribonucleotide degradation, GMP => Urate (module M00959, partly present):
1. GMP => Guanosine. GMP + H2O <=> Guanosine + Orthophosphate (R01227, EC 3.1.3.5). Catalysed by 5'-nucleotidase: DAIF1_27040; 5'/3'-nucleotidase: surE.
2. Guanosine <=> Guanine. Guanosine + Orthophosphate <=> Guanine + alpha-D-Ribose 1-phosphate (R02147, EC 2.4.2.1). Catalysed by purine-nucleoside/S-methyl-5'-thioadenosine phosphorylase / adenosine deaminase: yfiH.
3. Guanine => Xanthine. Reaction R01676. No gene is listed for this step.
4. Xanthine => Urate. Reaction R02103 (yagR, yagS, yagT), as in step 7 of module M00958.

Further reactions:
- 5-Hydroxy-2-oxo-4-ureido-2,5-dihydro-1H-imidazole-5-carboxylate => (S)-Allantoin. 5-Hydroxy-2-oxo-4-ureido-2,5-dihydro-1H-imidazole-5-carboxylate <=> (S)-Allantoin + CO2 (R06604, EC 4.1.1.97). Catalysed by 2-oxo-4-hydroxy-4-carboxy-5-ureidoimidazoline decarboxylase: DAIF1_16860.
- D-Ribose 5-phosphate => 5-Phospho-alpha-D-ribose 1-diphosphate. ATP + D-Ribose 5-phosphate <=> AMP + 5-Phospho-alpha-D-ribose 1-diphosphate (R01049, EC 2.7.6.1). Catalysed by ribose-phosphate pyrophosphokinase: prs (DAIF1_07830).
- 1-(5'-Phosphoribosyl)-5-amino-4-imidazolecarboxamide <=> 5-Amino-4-imidazolecarboxyamide. 1-(5'-Phosphoribosyl)-5-amino-4-imidazolecarboxamide + Diphosphate <=> 5-Amino-4-imidazolecarboxyamide + 5-Phospho-alpha-D-ribose 1-diphosphate (R04378, EC 2.4.2.7). Catalysed by adenine phosphoribosyltransferase: apt (DAIF1_17960).
- AMP => Adenine. AMP + H2O <=> Adenine + D-Ribose 5-phosphate (R00182, EC 3.2.2.4). Catalysed by AMP nucleosidase: amn (DAIF1_34940); pyrimidine/purine-5'-nucleotide nucleosidase: ppnN (DAIF1_14620).
- Hypoxanthine => IMP. IMP + Diphosphate <=> Hypoxanthine + 5-Phospho-alpha-D-ribose 1-diphosphate (R01132, EC 2.4.2.8). Catalysed by hypoxanthine phosphoribosyltransferase: hpt (DAIF1_30890).
- dAMP <=> dADP. ATP + dAMP <=> ADP + dADP (R01547, EC 2.7.4.3). Catalysed by adenylate kinase: adk.
- dAMP <=> Deoxyadenosine. dAMP + H2O <=> Deoxyadenosine + Orthophosphate (R02088, EC 3.1.3.5). Catalysed by 5'-nucleotidase: DAIF1_27040; 5'/3'-nucleotidase: surE.
- AMP <=> Adenine. AMP + Diphosphate <=> Adenine + 5-Phospho-alpha-D-ribose 1-diphosphate (R00190, EC 2.4.2.7). Catalysed by adenine phosphoribosyltransferase: apt.
- Adenosine <=> AMP. ATP + Adenosine <=> ADP + AMP (R00185, EC 2.7.1.20). Catalysed by adenosine kinase: adoK (DAIF1_35790).
- Adenosine <=> Adenine. Adenosine + Orthophosphate <=> Adenine + alpha-D-Ribose 1-phosphate (R01561, EC 2.4.2.1). Catalysed by purine-nucleoside/S-methyl-5'-thioadenosine phosphorylase / adenosine deaminase: yfiH.
- Xanthine => Xanthosine 5'-phosphate. Xanthosine 5'-phosphate + Diphosphate <=> Xanthine + 5-Phospho-alpha-D-ribose 1-diphosphate (R02142, EC 2.4.2.8). Catalysed by hypoxanthine phosphoribosyltransferase: hpt.
- Xanthosine 5'-phosphate => Xanthosine. Xanthosine 5'-phosphate + H2O <=> Xanthosine + Orthophosphate (R02719, EC 3.1.3.5). Catalysed by 5'-nucleotidase: DAIF1_27040; 5'/3'-nucleotidase: surE.
- P1,P4-Bis(5'-adenosyl)tetraphosphate => ADP. P1,P4-Bis(5'-adenosyl)tetraphosphate + H2O <=> 2 ADP (R00125, EC 3.6.1.41). Catalysed by bis(5'-nucleosyl)-tetraphosphatase (symmetrical): apaH (DAIF1_07260).
- ATP => AMP. ATP + H2O <=> AMP + Diphosphate (R00087, EC 3.6.1.9). Catalysed by nucleoside triphosphate diphosphatase: mazG (DAIF1_32090).
- ATP => 3',5'-Cyclic AMP. ATP <=> 3',5'-Cyclic AMP + Diphosphate (R00089, EC 4.6.1.1). Catalysed by adenylate cyclase: DAIF1_30920.
- Guanine => GMP. GMP + Diphosphate <=> Guanine + 5-Phospho-alpha-D-ribose 1-diphosphate (R01229, EC 2.4.2.8). Catalysed by hypoxanthine phosphoribosyltransferase: hpt.
- dGTP => dGMP. dGTP + H2O <=> dGMP + Diphosphate (R01855, EC 3.6.1.-). Catalysed by XTP/dITP diphosphohydrolase: DAIF1_33920.
- dGMP <=> Deoxyguanosine. dGMP + H2O <=> Deoxyguanosine + Orthophosphate (R01968, EC 3.1.3.5). Catalysed by 5'-nucleotidase: DAIF1_27040; 5'/3'-nucleotidase: surE.
- dGMP <=> dGDP. ATP + dGMP <=> ADP + dGDP (R02090, EC 2.7.4.8). Catalysed by guanylate kinase: gmk.
- N6-Succino-2-amino-2'-deoxyadenylate => dZMP. N6-Succino-2-amino-2'-deoxyadenylate <=> dZMP + Fumarate (R12851, EC 4.3.2.2). Catalysed by adenylosuccinate lyase: purB.
- dZMP => dZDP. dZMP + ATP <=> dZDP + ADP (R12852, EC 2.7.4.8). Catalysed by guanylate kinase: gmk.
- dZDP => dZTP. dZDP + ATP <=> dZTP + ADP (R12853, EC 2.7.4.6). Catalysed by nucleoside-diphosphate kinase: ndk.
- GTP => GMP. GTP + H2O <=> GMP + Diphosphate (R00426, EC 3.6.1.9). Catalysed by nucleoside triphosphate diphosphatase: mazG.
- GTP => Guanosine 3'-diphosphate 5'-triphosphate. ATP + GTP <=> AMP + Guanosine 3'-diphosphate 5'-triphosphate (R00429, EC 2.7.6.5). Catalysed by GTP pyrophosphokinase: relA (DAIF1_32290); GTP diphosphokinase / guanosine-3',5'-bis(diphosphate) 3'-diphosphatase: spoT (DAIF1_33860).
- Guanosine 3'-diphosphate 5'-triphosphate <=> Guanosine 3',5'-bis(diphosphate). Guanosine 3'-diphosphate 5'-triphosphate + H2O <=> Guanosine 3',5'-bis(diphosphate) + Orthophosphate (R03409, EC 3.6.1.11, 3.6.1.40). Catalysed by exopolyphosphatase / guanosine-5'-triphosphate,3'-diphosphate pyrophosphatase: ppx (DAIF1_08780).
- Guanosine 3',5'-bis(diphosphate) <=> GDP. Guanosine 3',5'-bis(diphosphate) + H2O <=> GDP + Diphosphate (R00336, EC 3.1.7.2). Catalysed by GTP diphosphokinase / guanosine-3',5'-bis(diphosphate) 3'-diphosphatase: spoT.
- GTP => 3',5'-Cyclic GMP. GTP <=> 3',5'-Cyclic GMP + Diphosphate (R00434, EC 4.6.1.1). Catalysed by adenylate cyclase: DAIF1_30920.
- IDP <=> ITP. ATP + IDP <=> ADP + ITP (R00722, EC 2.7.4.6). Catalysed by nucleoside-diphosphate kinase: ndk.
- ITP => IMP. ITP + H2O <=> IMP + Diphosphate (R00720, EC 3.6.1.66). Catalysed by XTP/dITP diphosphohydrolase: DAIF1_33920; nucleoside triphosphate diphosphatase: mazG.
- ADP-ribose => D-Ribose 5-phosphate. ADP-ribose + H2O <=> AMP + D-Ribose 5-phosphate (R01054, EC 3.6.1.13, 3.6.1.-). Catalysed by ADP-ribose diphosphatase: DAIF1_07560; ADP compounds hydrolase: nudE (DAIF1_32110).
- alpha-D-Ribose 1-phosphate <=> D-Ribose 5-phosphate (R01057, EC 5.4.2.2). Catalysed by phosphomannomutase / phosphoglucomutase: DAIF1_03300, algC (DAIF1_05780).
- XTP => Xanthosine 5'-phosphate. XTP + H2O <=> Xanthosine 5'-phosphate + Diphosphate (R02720, EC 3.6.1.66). Catalysed by XTP/dITP diphosphohydrolase: DAIF1_33920.
- dIDP <=> dITP. ATP + dIDP <=> ADP + dITP (R03530, EC 2.7.4.6). Catalysed by nucleoside-diphosphate kinase: ndk.
- dITP => 2'-Deoxyinosine 5'-phosphate. dITP + H2O <=> 2'-Deoxyinosine 5'-phosphate + Diphosphate (R03531, EC 3.6.1.66). Catalysed by XTP/dITP diphosphohydrolase: DAIF1_33920.
- 3'-AMP => Adenosine. 3'-AMP + H2O <=> Adenosine + Orthophosphate (R01562, EC 3.1.3.6). Catalysed by 5'/3'-nucleotidase: surE.
- Guanosine 3'-phosphate => Guanosine. Guanosine 3'-phosphate + H2O <=> Guanosine + Orthophosphate (R02148, EC 3.1.3.6). Catalysed by 5'/3'-nucleotidase: surE.

Modules complete in this genome:
- De novo purine biosynthesis, PRPP + glutamine => IMP (M00048)
- Adenine ribonucleotide biosynthesis, IMP => ADP,ATP (M00049)
- Guanine ribonucleotide biosynthesis, IMP => GDP,GTP (M00050)
- Deoxyribonucleotide biosynthesis, ADP/GDP/CDP/UDP => dATP/dGTP/dCTP/dUTP (M00053)
- PRPP biosynthesis, ribose-5P => PRPP (M00005)
- Adenine ribonucleotide degradation, AMP => Urate (M00958)
